FMN biosynthesis in Ixodes ricinus

Class: Cofactor biosynthesis. Proteins placed by automatic annotation (unreviewed entries).

Sub-pathway: FMN from riboflavin (ATP route)
Step 1 of 1: riboflavin kinase (EC 2.7.1.26). Genes: A0A0K8RGW5
  riboflavin + ATP = FMN + ADP + H(+) [RHEA:14357]

Not placed at a step:
Other members. Genes: V5HR61
